# Protein homeostasis > proteolysis > serine-type peptidase activities > S8-class protease (subtilisin) families > protease (SBT3)

Organism: Triticum turgidum
Source: MapMan bin assignment (PLAZA 5.0)

Genes assigned to this bin (2):
- TRITD4Av1G010360
- TRITD4Bv1G163270

Identifier: 19.4.2.1.3
Parent bin: Protein homeostasis > proteolysis > serine-type peptidase activities > S8-class protease (subtilisin) families
